# Chromatin organisation > organelle machinery > plastid nucleoid-associated activities > DNA-binding factor (PEND)

Organism: Populus trichocarpa
Source: MapMan bin assignment (PLAZA 5.0)

Genes assigned to this bin (2):
- LOC18101336 (uncharacterized LOC18101336)
- LOC112328771 (uncharacterized LOC112328771)

Identifier: 12.6.2.1
Parent bin: Chromatin organisation > organelle machinery > plastid nucleoid-associated activities
